Pathway: Cysteine and methionine metabolism - Chromohalobacter canadensis
KEGG pathway ccag00270
Organism: Chromohalobacter canadensis (Prokaryotes > Bacteria > other Gammaproteobacteria > Chromohalobacter)
Genes are placed on KEGG's reference pathway by orthology. The organism may not use every step.
Only part of this genome's gene assignments is listed here.
Class: Metabolism > Amino acid metabolism

[Methionine biosynthesis, aspartate => homoserine => methionine (module M00017, partly present)]
1. L-Aspartate => 4-Phospho-L-aspartate. ATP + L-Aspartate <=> ADP + 4-Phospho-L-aspartate (R00480, EC 2.7.2.4). Catalysed by aspartate kinase: SR908_10650.
2. 4-Phospho-L-aspartate => L-Aspartate 4-semialdehyde. L-Aspartate 4-semialdehyde + Orthophosphate + NADP+ <=> 4-Phospho-L-aspartate + NADPH + H+ (R02291, EC 1.2.1.11). Catalysed by aspartate-semialdehyde dehydrogenase: asd (SR908_03005).
3. L-Aspartate 4-semialdehyde <=> L-Homoserine. L-Homoserine + NAD+ <=> L-Aspartate 4-semialdehyde + NADH + H+ (R01773, EC 1.1.1.3). Catalysed by homoserine dehydrogenase: SR908_06015. Alternatively: L-Homoserine + NADP+ <=> L-Aspartate 4-semialdehyde + NADPH + H+ (R01775, EC 1.1.1.3). Catalysed by homoserine dehydrogenase: SR908_06015.
4. L-Homoserine <=> O-Succinyl-L-homoserine. Succinyl-CoA + L-Homoserine <=> CoA + O-Succinyl-L-homoserine (R01777, EC 2.3.1.46). Catalysed by homoserine O-acetyltransferase/O-succinyltransferase: SR908_09160.
5. O-Succinyl-L-homoserine => L-Cystathionine. Reaction R03260.
6. From the product of step 3: L-Homoserine => O-Phospho-L-homoserine. Reaction R01771.
7. O-Phospho-L-homoserine => L-Cystathionine. Reaction R13363.
8. L-Cystathionine => L-Homocysteine. L-Cystathionine + H2O <=> L-Homocysteine + Ammonia + Pyruvate (R01286, EC 4.4.1.13). Catalysed by cysteine-S-conjugate beta-lyase: SR908_06130.
9. L-Homocysteine => L-Methionine. 5-Methyltetrahydrofolate + L-Homocysteine <=> Tetrahydrofolate + L-Methionine (R00946, EC 2.1.1.13). Catalysed by 5-methyltetrahydrofolate--homocysteine methyltransferase: metH (SR908_00330). Alternatively: 5-Methyltetrahydropteroyltri-L-glutamate + L-Homocysteine <=> Tetrahydropteroyltri-L-glutamate + L-Methionine (R04405, EC 2.1.1.14). Catalysed by 5-methyltetrahydropteroyltriglutamate--homocysteine methyltransferase: metE (SR908_10845).

[Cysteine biosynthesis, methionine => cysteine (module M00609, partly present)]
1. L-Methionine => S-Adenosyl-L-methionine. Orthophosphate + Diphosphate + S-Adenosyl-L-methionine <=> ATP + L-Methionine + H2O (R00177, EC 2.5.1.6). Catalysed by S-adenosylmethionine synthetase: metK (SR908_06330).
2. S-Adenosyl-L-methionine => S-Adenosyl-L-homocysteine. Reaction R10404.
3. S-Adenosyl-L-homocysteine => S-Ribosyl-L-homocysteine. S-Adenosyl-L-homocysteine + H2O <=> S-Ribosyl-L-homocysteine + Adenine (R00194, EC 3.2.2.9). Catalysed by adenosylhomocysteine nucleosidase: mtnN (SR908_01175).
4. S-Ribosyl-L-homocysteine => L-Homocysteine. S-Ribosyl-L-homocysteine <=> (S)-4,5-Dihydroxypentane-2,3-dione + L-Homocysteine (R01291, EC 4.4.1.21). Catalysed by S-ribosylhomocysteine lyase: SR908_01170.
5. L-Homocysteine => L-Cystathionine. Reaction R10305.
6. L-Cystathionine <=> L-Cysteine. Reaction R01001.

[Further reactions]
- S-Adenosyl-L-methionine => S-Adenosylmethioninamine. S-Adenosyl-L-methionine + H+ <=> S-Adenosylmethioninamine + CO2 (R00178, EC 4.1.1.50). Catalysed by S-adenosylmethionine decarboxylase: speD (SR908_12060).
- S-Adenosylmethioninamine => 5'-Methylthioadenosine. S-Adenosylmethioninamine + Putrescine <=> 5'-Methylthioadenosine + Spermidine (R01920, EC 2.5.1.16). Catalysed by spermidine synthase: speE (SR908_07385).
- 5'-Methylthioadenosine => 5-Methylthio-D-ribose. 5'-Methylthioadenosine + H2O <=> Adenine + 5-Methylthio-D-ribose (R01401, EC 3.2.2.9). Catalysed by adenosylhomocysteine nucleosidase: mtnN.
- 5'-Methylthioadenosine => S-Methyl-5-thio-D-ribose 1-phosphate. 5'-Methylthioadenosine + Orthophosphate <=> Adenine + S-Methyl-5-thio-D-ribose 1-phosphate (R01402, EC 2.4.2.28). Catalysed by purine-nucleoside/S-methyl-5'-thioadenosine phosphorylase / adenosine deaminase: pgeF (SR908_09955).
- L-Serine <=> O-Acetyl-L-serine. L-Serine + Acetyl-CoA <=> O-Acetyl-L-serine + CoA (R00586, EC 2.3.1.30). Catalysed by serine O-acetyltransferase: epsC (SR908_03425).
- L-Homocysteine => L-Methionine. Betaine + L-Homocysteine <=> N,N-Dimethylglycine + L-Methionine (R02821, EC 2.1.1.5). Catalysed by betaine-homocysteine S-methyltransferase: SR908_07635.
- L-Homoserine => O-Acetyl-L-homoserine. Acetyl-CoA + L-Homoserine <=> CoA + O-Acetyl-L-homoserine (R01776, EC 2.3.1.31). Catalysed by homoserine O-acetyltransferase/O-succinyltransferase: SR908_09160.
- 2-Oxobutanoate <=> (S)-2-Aminobutanoate. (S)-2-Aminobutanoate + 2-Oxoglutarate <=> 2-Oxobutanoate + L-Glutamate (R10991, EC 2.6.1.42). Catalysed by branched-chain amino acid aminotransferase: SR908_05595.
- (S)-2-Aminobutanoate => gamma-L-Glutamyl-L-2-aminobutyrate. ATP + L-Glutamate + (S)-2-Aminobutanoate <=> ADP + Orthophosphate + gamma-L-Glutamyl-L-2-aminobutyrate (R10993, EC 6.3.2.2). Catalysed by glutamate---cysteine ligase: gshA (SR908_03900).
- L-Cysteine <=> Pyruvate. L-Cysteine + H2O <=> Hydrogen sulfide + Pyruvate + Ammonia (R00782, EC 4.4.1.13). Catalysed by cysteine-S-conjugate beta-lyase: SR908_06130.
- 3-Sulfino-L-alanine => 3-Sulfinylpyruvate. 3-Sulfino-L-alanine + 2-Oxoglutarate <=> 3-Sulfinylpyruvate + L-Glutamate (R02619, EC 2.6.1.1). Catalysed by aspartate aminotransferase: SR908_12705; aspartate aminotransferase: SR908_14290.
- Mercaptopyruvate => Pyruvate. Mercaptopyruvate + Thioredoxin <=> Hydrogen sulfide + Pyruvate + Thioredoxin disulfide (R03105, EC 2.8.1.2). Catalysed by thiosulfate/3-mercaptopyruvate sulfurtransferase: SR908_03325.
- L-Cysteine <=> Mercaptopyruvate. L-Cysteine + 2-Oxoglutarate <=> Mercaptopyruvate + Glutamate (R00896, EC 2.6.1.1). Catalysed by aspartate aminotransferase: SR908_12705; aspartate aminotransferase: SR908_14290.
- L-Cysteate <=> 3-Sulfopyruvate. L-Cysteate + 2-Oxoglutarate <=> 3-Sulfopyruvate + L-Glutamate (R02433, EC 2.6.1.1). Catalysed by aspartate aminotransferase: SR908_12705; aspartate aminotransferase: SR908_14290.
- L-Cysteine <=> D-Cysteine (R00903, EC 5.1.1.10). Catalysed by amino-acid racemase: SR908_07095.
- L-Cystine => Thiocysteine. L-Cystine + H2O <=> Pyruvate + Ammonia + Thiocysteine (R02408, EC 4.4.1.13). Catalysed by cysteine-S-conjugate beta-lyase: SR908_06130.
- L-Serine => Dehydroalanine. L-Serine <=> Dehydroalanine + H2O (R00590, EC 4.3.1.17). Catalysed by L-serine dehydratase: SR908_12405.
- O-Phospho-L-serine <=> 3-Phosphonooxypyruvate. O-Phospho-L-serine + 2-Oxoglutarate <=> 3-Phosphonooxypyruvate + L-Glutamate (R04173, EC 2.6.1.52). Catalysed by phosphoserine aminotransferase: serC (SR908_01740).
- 3-Phosphonooxypyruvate <=> 3-Phospho-D-glycerate. 3-Phospho-D-glycerate + NAD+ <=> 3-Phosphonooxypyruvate + NADH + H+ (R01513, EC 1.1.1.95). Catalysed by D-3-phosphoglycerate dehydrogenase / 2-oxoglutarate reductase: serA (SR908_07505).
- O-Acetyl-L-serine => S-Sulfo-L-cysteine. O-Acetyl-L-serine + Thiosulfate <=> S-Sulfo-L-cysteine + Acetate (R03132, EC 2.5.1.144). Catalysed by S-sulfo-L-cysteine synthase (O-acetyl-L-serine-dependent): cysM (SR908_15550).
- L-Methionine S-oxide => L-Methionine. L-Methionine + Thioredoxin disulfide + H2O <=> L-Methionine S-oxide + Thioredoxin (R02025, EC 1.8.4.14). Catalysed by L-methionine (R)-S-oxide reductase: SR908_01415.
